PlantSEED subsystem: Photosystem II

Organism: Ostreococcus lucimarinus. PlantSEED functional roles with their genes and reactions; genes were assigned by protein similarity to curated Arabidopsis enzymes.

Photosystem II CP22 protein PsbS
  genes: 15953
  2 H2O + 2 Plastoquinone A + 4 hn <=> O2 + 2 Plastoquinol-9
Photosystem II oxygen evolving complex protein PsbP
  genes: 48109
  2 H2O + 2 Plastoquinone A + 4 hn <=> O2 + 2 Plastoquinol-9
Photosystem II oxygen evolving complex protein PsbQ
  genes: 27803
  2 H2O + 2 Plastoquinone A + 4 hn <=> O2 + 2 Plastoquinol-9
Photosystem II protein Psb27
  genes: 33201
  2 H2O + 2 Plastoquinone A + 4 hn <=> O2 + 2 Plastoquinol-9
Photosystem II protein PsbM
  genes: 26707
  2 H2O + 2 Plastoquinone A + 4 hn <=> O2 + 2 Plastoquinol-9
Photosystem II protein PsbX
  genes: 30175
  2 H2O + 2 Plastoquinone A + 4 hn <=> O2 + 2 Plastoquinol-9
Photosystem II protein PsbY
  genes: 26717
  2 H2O + 2 Plastoquinone A + 4 hn <=> O2 + 2 Plastoquinol-9
Photosystem II stability/assembly factor HCF136/Ycf48
  genes: 47343
  2 H2O + 2 Plastoquinone A + 4 hn <=> O2 + 2 Plastoquinol-9
Putative chaperon-like protein Ycf39 for quinone binding in Photosystem II
  genes: 47864
  2 H2O + 2 Plastoquinone A + 4 hn <=> O2 + 2 Plastoquinol-9

Class: Energy

MetaCyc pathways covered: photosynthesis light reactions